Organism: Lotus japonicus
Source: PlantRegMap
Method: promoter scan with the factor's binding motif, no further support

Genes with the motif in their promoter (1795):
Lj0g3v0000049, Lj0g3v0000059, Lj0g3v0000389, Lj0g3v0002449, Lj0g3v0002609, Lj0g3v0002819, Lj0g3v0002859, Lj0g3v0002879, Lj0g3v0003019, Lj0g3v0003099, Lj0g3v0003259, Lj0g3v0003399, Lj0g3v0003669, Lj0g3v0004329, Lj0g3v0004699, Lj0g3v0005319, Lj0g3v0005799, Lj0g3v0006219, Lj0g3v0006319, Lj0g3v0006459, Lj0g3v0006499, Lj0g3v0006569, Lj0g3v0006719, Lj0g3v0007369, Lj0g3v0008259,
Lj0g3v0008559, Lj0g3v0009079, Lj0g3v0009239, Lj0g3v0010679, Lj0g3v0010969, Lj0g3v0010989, Lj0g3v0011249, Lj0g3v0011499, Lj0g3v0011589, Lj0g3v0012059, Lj0g3v0012649, Lj0g3v0012699, Lj0g3v0012809, Lj0g3v0014419, Lj0g3v0014449, Lj0g3v0015729, Lj0g3v0015789, Lj0g3v0015969, Lj0g3v0016089, Lj0g3v0016099, Lj0g3v0016309, Lj0g3v0016439, Lj0g3v0017049, Lj0g3v0017059, Lj0g3v0018349,
Lj0g3v0018359, Lj0g3v0018659, Lj0g3v0018959, Lj0g3v0020269, Lj0g3v0020279, Lj0g3v0020469, Lj0g3v0020819, Lj0g3v0022009, Lj0g3v0022829, Lj0g3v0022859, Lj0g3v0022879, Lj0g3v0022889, Lj0g3v0022919, Lj0g3v0022989, Lj0g3v0023479, Lj0g3v0023669, Lj0g3v0024079, Lj0g3v0024149, Lj0g3v0024239, Lj0g3v0024319, Lj0g3v0026879, Lj0g3v0033059, Lj0g3v0034079, Lj0g3v0034519, Lj0g3v0034719,
Lj0g3v0035039, Lj0g3v0035069, Lj0g3v0035079, Lj0g3v0035209, Lj0g3v0035599, Lj0g3v0035609, Lj0g3v0035999, Lj0g3v0036119, Lj0g3v0036129, Lj0g3v0036219, Lj0g3v0037019, Lj0g3v0037229, Lj0g3v0037589, Lj0g3v0041149, Lj0g3v0041219, Lj0g3v0042039, Lj0g3v0042529, Lj0g3v0042939, Lj0g3v0043589, Lj0g3v0044089, Lj0g3v0045119, Lj0g3v0045619, Lj0g3v0045849, Lj0g3v0046629, Lj0g3v0046799,
Lj0g3v0047239, Lj0g3v0049229, Lj0g3v0049419, Lj0g3v0049459, Lj0g3v0050339, Lj0g3v0050649, Lj0g3v0054489, Lj0g3v0054499, Lj0g3v0054619, Lj0g3v0054629, Lj0g3v0055289, Lj0g3v0055729, Lj0g3v0055749, Lj0g3v0056009, Lj0g3v0056589, Lj0g3v0056839, Lj0g3v0057689, Lj0g3v0057709, Lj0g3v0058289, Lj0g3v0059579, Lj0g3v0059879, Lj0g3v0060329, Lj0g3v0061169, Lj0g3v0061899, Lj0g3v0062589,
Lj0g3v0062679, Lj0g3v0063869, Lj0g3v0063969, Lj0g3v0064659, Lj0g3v0064879, Lj0g3v0065489, Lj0g3v0065859, Lj0g3v0066379, Lj0g3v0067059, Lj0g3v0067859, Lj0g3v0069599, Lj0g3v0069719, Lj0g3v0069729, Lj0g3v0070429, Lj0g3v0070609, Lj0g3v0070859, Lj0g3v0070869, Lj0g3v0070879, Lj0g3v0071819, Lj0g3v0071879, Lj0g3v0073409, Lj0g3v0073459, Lj0g3v0073669, Lj0g3v0073739, Lj0g3v0074429,
Lj0g3v0074619, Lj0g3v0075739, Lj0g3v0075789, Lj0g3v0076179, Lj0g3v0076259, Lj0g3v0077199, Lj0g3v0079219, Lj0g3v0079909, Lj0g3v0080269, Lj0g3v0080339, Lj0g3v0080489, Lj0g3v0080499, Lj0g3v0081489, Lj0g3v0082079, Lj0g3v0082239, Lj0g3v0082509, Lj0g3v0082799, Lj0g3v0083029, Lj0g3v0083309, Lj0g3v0083939, Lj0g3v0084419, Lj0g3v0085599, Lj0g3v0085909, Lj0g3v0086159, Lj0g3v0086249,
Lj0g3v0086299, Lj0g3v0086679, Lj0g3v0086689, Lj0g3v0087379, Lj0g3v0087389, Lj0g3v0089099, Lj0g3v0089599, Lj0g3v0089619, Lj0g3v0090189, Lj0g3v0090429, Lj0g3v0090969, Lj0g3v0091549, Lj0g3v0091639, Lj0g3v0092239, Lj0g3v0092359, Lj0g3v0093759, Lj0g3v0093769, Lj0g3v0094259, Lj0g3v0095089, Lj0g3v0096069, Lj0g3v0096249, Lj0g3v0096329, Lj0g3v0098489, Lj0g3v0098499, Lj0g3v0098599,
Lj0g3v0099059, Lj0g3v0099789, Lj0g3v0099799, Lj0g3v0102039, Lj0g3v0102279, Lj0g3v0102319, Lj0g3v0102359, Lj0g3v0102889, Lj0g3v0103379, Lj0g3v0103479, Lj0g3v0103509, Lj0g3v0104209, Lj0g3v0104359, Lj0g3v0104519, Lj0g3v0104769, Lj0g3v0104779, Lj0g3v0105109, Lj0g3v0105129, Lj0g3v0105819, Lj0g3v0107069, Lj0g3v0107369, Lj0g3v0107519, Lj0g3v0107549, Lj0g3v0107659, Lj0g3v0107749,
Lj0g3v0108499, Lj0g3v0108679, Lj0g3v0109019, Lj0g3v0109599, Lj0g3v0109609, Lj0g3v0109879, Lj0g3v0110919, Lj0g3v0111229, Lj0g3v0111259, Lj0g3v0111269, Lj0g3v0111439, Lj0g3v0111709, Lj0g3v0112369, Lj0g3v0112919, Lj0g3v0113409, Lj0g3v0113509, Lj0g3v0115099, Lj0g3v0115359, Lj0g3v0115789, Lj0g3v0117739, Lj0g3v0119599, Lj0g3v0120389, Lj0g3v0120669, Lj0g3v0120739, Lj0g3v0121199,
Lj0g3v0121239, Lj0g3v0121769, Lj0g3v0121779, Lj0g3v0121939, Lj0g3v0122399, Lj0g3v0122409, Lj0g3v0123459, Lj0g3v0123849, Lj0g3v0124199, Lj0g3v0124499, Lj0g3v0124509, Lj0g3v0124529, Lj0g3v0124749, Lj0g3v0125019, Lj0g3v0125389, Lj0g3v0125479, Lj0g3v0125489, Lj0g3v0126499, Lj0g3v0126789, Lj0g3v0126799, Lj0g3v0126889, Lj0g3v0127379, Lj0g3v0127889, Lj0g3v0129139, Lj0g3v0129439,
Lj0g3v0130049, Lj0g3v0130889, Lj0g3v0133159, Lj0g3v0133539, Lj0g3v0134709, Lj0g3v0135089, Lj0g3v0135159, Lj0g3v0136019, Lj0g3v0136169, Lj0g3v0139069, Lj0g3v0139079, Lj0g3v0140419, Lj0g3v0140629, Lj0g3v0140639, Lj0g3v0140829, Lj0g3v0143089, Lj0g3v0143199, Lj0g3v0143259, Lj0g3v0143389, Lj0g3v0144259, Lj0g3v0144959, Lj0g3v0145089, Lj0g3v0145349, Lj0g3v0145469, Lj0g3v0146539,
Lj0g3v0147079, Lj0g3v0147089, Lj0g3v0147389, Lj0g3v0147489, Lj0g3v0147709, Lj0g3v0148169, Lj0g3v0148509, Lj0g3v0150149, Lj0g3v0150239, Lj0g3v0150489, Lj0g3v0150499, Lj0g3v0152119, Lj0g3v0152449, Lj0g3v0152599, Lj0g3v0153249, Lj0g3v0154629, Lj0g3v0154689, Lj0g3v0154859, Lj0g3v0154979, Lj0g3v0155229, Lj0g3v0155499, Lj0g3v0156209, Lj0g3v0156219, Lj0g3v0156739, Lj0g3v0156959,
Lj0g3v0157229, Lj0g3v0158369, Lj0g3v0158739, Lj0g3v0160609, Lj0g3v0161049, Lj0g3v0161449, Lj0g3v0162159, Lj0g3v0164289, Lj0g3v0164509, Lj0g3v0165079, Lj0g3v0166229, Lj0g3v0166859, Lj0g3v0166869, Lj0g3v0166979, Lj0g3v0166999, Lj0g3v0169099, Lj0g3v0170099, Lj0g3v0170629, Lj0g3v0170769, Lj0g3v0172369, Lj0g3v0173079, Lj0g3v0173499, Lj0g3v0173579, Lj0g3v0173749, Lj0g3v0173859,
Lj0g3v0173959, Lj0g3v0174149, Lj0g3v0174199, Lj0g3v0174799, Lj0g3v0175679, Lj0g3v0176039, Lj0g3v0176529, Lj0g3v0176749, Lj0g3v0177149, Lj0g3v0177219, Lj0g3v0177839, Lj0g3v0178119, Lj0g3v0178679, Lj0g3v0178959, Lj0g3v0179039, Lj0g3v0181549, Lj0g3v0181559, Lj0g3v0181859, Lj0g3v0182059, Lj0g3v0183749, Lj0g3v0184029, Lj0g3v0184539, Lj0g3v0184549, Lj0g3v0185469, Lj0g3v0185489,
Lj0g3v0185759, Lj0g3v0185919, Lj0g3v0186339, Lj0g3v0186369, Lj0g3v0186459, Lj0g3v0186469, Lj0g3v0186639, Lj0g3v0188499, Lj0g3v0189049, Lj0g3v0189429, Lj0g3v0190609, Lj0g3v0190869, Lj0g3v0191649, Lj0g3v0191989, Lj0g3v0192119, Lj0g3v0192419, Lj0g3v0192429, Lj0g3v0192529, Lj0g3v0192839, Lj0g3v0192969, Lj0g3v0194459, Lj0g3v0194739, Lj0g3v0195459, Lj0g3v0195669, Lj0g3v0196379,
Lj0g3v0196819, Lj0g3v0197489, Lj0g3v0198169, Lj0g3v0198179, Lj0g3v0198569, Lj0g3v0198599, Lj0g3v0198989, Lj0g3v0199459, Lj0g3v0200129, Lj0g3v0200349, Lj0g3v0200959, Lj0g3v0201919, Lj0g3v0202109, Lj0g3v0202729, Lj0g3v0202879, Lj0g3v0203529, Lj0g3v0203599, Lj0g3v0204039, Lj0g3v0204429, Lj0g3v0204939, Lj0g3v0206689, Lj0g3v0207149, Lj0g3v0208639, Lj0g3v0209509, Lj0g3v0209779,
Lj0g3v0210579, Lj0g3v0210939, Lj0g3v0211329, Lj0g3v0212359, Lj0g3v0213089, Lj0g3v0215119, Lj0g3v0216239, Lj0g3v0216569, Lj0g3v0216779, Lj0g3v0216859, Lj0g3v0217069, Lj0g3v0217239, Lj0g3v0217249, Lj0g3v0217469, Lj0g3v0218169, Lj0g3v0218539, Lj0g3v0219469, Lj0g3v0219899, Lj0g3v0221269, Lj0g3v0223179, Lj0g3v0226059, Lj0g3v0226099, Lj0g3v0226609, Lj0g3v0228129, Lj0g3v0228439,
Lj0g3v0229029, Lj0g3v0229209, Lj0g3v0229269, Lj0g3v0229279, Lj0g3v0229889, Lj0g3v0229909, Lj0g3v0229919, Lj0g3v0230509, Lj0g3v0231059, Lj0g3v0232509, Lj0g3v0232559, Lj0g3v0233379, Lj0g3v0233959, Lj0g3v0234029, Lj0g3v0234309, Lj0g3v0234319, Lj0g3v0234929, Lj0g3v0235029, Lj0g3v0236359, Lj0g3v0236929, Lj0g3v0237249, Lj0g3v0237279, Lj0g3v0237289, Lj0g3v0237699, Lj0g3v0238449,
Lj0g3v0240219, Lj0g3v0240879, Lj0g3v0241729, Lj0g3v0242079, Lj0g3v0242599, Lj0g3v0242739, Lj0g3v0242799, Lj0g3v0242849, Lj0g3v0243549, Lj0g3v0245089, Lj0g3v0245529, Lj0g3v0246529, Lj0g3v0246879, Lj0g3v0246889, Lj0g3v0248059, Lj0g3v0248289, Lj0g3v0248479, Lj0g3v0248559, Lj0g3v0248889, Lj0g3v0248899, Lj0g3v0249329, Lj0g3v0249629, Lj0g3v0250129, Lj0g3v0250139, Lj0g3v0250279,
Lj0g3v0250369, Lj0g3v0251339, Lj0g3v0251859, Lj0g3v0251879, Lj0g3v0252239, Lj0g3v0252439, Lj0g3v0252579, Lj0g3v0253199, Lj0g3v0253999, Lj0g3v0254169, Lj0g3v0254549, Lj0g3v0256709, Lj0g3v0256779, Lj0g3v0256799, Lj0g3v0257049, Lj0g3v0257509, Lj0g3v0258559, Lj0g3v0258829, Lj0g3v0259399, Lj0g3v0259699, Lj0g3v0260159, Lj0g3v0260389, Lj0g3v0260559, Lj0g3v0262729, Lj0g3v0262969,
Lj0g3v0263029, Lj0g3v0263449, Lj0g3v0263559, Lj0g3v0263569, Lj0g3v0264109, Lj0g3v0264199, Lj0g3v0264459, Lj0g3v0264819, Lj0g3v0266919, Lj0g3v0267039, Lj0g3v0267059, Lj0g3v0268019, Lj0g3v0269679, Lj0g3v0269689, Lj0g3v0270059, Lj0g3v0270629, Lj0g3v0271379, Lj0g3v0271469, Lj0g3v0272059, Lj0g3v0272319, Lj0g3v0272329, Lj0g3v0272399, Lj0g3v0273619, Lj0g3v0273769, Lj0g3v0273939,
Lj0g3v0276289, Lj0g3v0276999, Lj0g3v0277189, Lj0g3v0278739, Lj0g3v0278749, Lj0g3v0280719, Lj0g3v0282139, Lj0g3v0282369, Lj0g3v0282769, Lj0g3v0283109, Lj0g3v0283369, Lj0g3v0283379, Lj0g3v0283389, Lj0g3v0283879, Lj0g3v0284179, Lj0g3v0284329, Lj0g3v0284359, Lj0g3v0284469, Lj0g3v0284569, Lj0g3v0284929, Lj0g3v0285889, Lj0g3v0286569, Lj0g3v0286579, Lj0g3v0286619, Lj0g3v0287839,
Lj0g3v0288119, Lj0g3v0288149, Lj0g3v0288349, Lj0g3v0288359, Lj1g3v0050990, Lj1g3v0052600, Lj1g3v0084860, Lj1g3v0095270, Lj1g3v0095290, Lj1g3v0112670, Lj1g3v0112900, Lj1g3v0113000, Lj1g3v0114240, Lj1g3v0116680, Lj1g3v0117810, Lj1g3v0131210, Lj1g3v0173680, Lj1g3v0213230, Lj1g3v0244500, Lj1g3v0249950, Lj1g3v0249990, Lj1g3v0250040, Lj1g3v0263090, Lj1g3v0268940, Lj1g3v0268960,
Lj1g3v0270430, Lj1g3v0317970, Lj1g3v0318050, Lj1g3v0318060, Lj1g3v0318080, Lj1g3v0318090, Lj1g3v0365170, Lj1g3v0385510, Lj1g3v0411370, Lj1g3v0411470, Lj1g3v0414850, Lj1g3v0415030, Lj1g3v0415040, Lj1g3v0415390, Lj1g3v0415680, Lj1g3v0415830, Lj1g3v0415890, Lj1g3v0416230, Lj1g3v0476730, Lj1g3v0579660, Lj1g3v0593470, Lj1g3v0604890, Lj1g3v0627580, Lj1g3v0627680, Lj1g3v0682850.5,
Lj1g3v0705240, Lj1g3v0725860, Lj1g3v0748030, Lj1g3v0752220, Lj1g3v0764340, Lj1g3v0786100, Lj1g3v0786170, Lj1g3v0786210, Lj1g3v0807620, Lj1g3v0828070, Lj1g3v0873000, Lj1g3v0913110, Lj1g3v0984110, Lj1g3v0984240, Lj1g3v0984310, Lj1g3v0984540, Lj1g3v1049420, Lj1g3v1063590, Lj1g3v1074620, Lj1g3v1078860, Lj1g3v1078890, Lj1g3v1092690, Lj1g3v1147340, Lj1g3v1147590, Lj1g3v1147610,
Lj1g3v1148630, Lj1g3v1180840, Lj1g3v1181880, Lj1g3v1181940, Lj1g3v1182110, Lj1g3v1182260, Lj1g3v1183590, Lj1g3v1184630, Lj1g3v1207820, Lj1g3v1222480, Lj1g3v1289060, Lj1g3v1300620, Lj1g3v1301650, Lj1g3v1316930, Lj1g3v1316940, Lj1g3v1316990, Lj1g3v1374570, Lj1g3v1380870, Lj1g3v1380960, Lj1g3v1381000, Lj1g3v1386570, Lj1g3v1398200, Lj1g3v1486310, Lj1g3v1486360, Lj1g3v1501540,
Lj1g3v1526050, Lj1g3v1548700, Lj1g3v1548800, Lj1g3v1560190, Lj1g3v1598120, Lj1g3v1649010, Lj1g3v1650150, Lj1g3v1686640, Lj1g3v1686660, Lj1g3v1686680, Lj1g3v1686790, Lj1g3v1732290, Lj1g3v1733490, Lj1g3v1767760, Lj1g3v1767780, Lj1g3v1786180, Lj1g3v1787890, Lj1g3v1787910, Lj1g3v1788100, Lj1g3v1842270, Lj1g3v1916030, Lj1g3v2023020, Lj1g3v2035080, Lj1g3v2035190, Lj1g3v2036330,
Lj1g3v2040870, Lj1g3v2063050, Lj1g3v2063180, Lj1g3v2065420, Lj1g3v2093270, Lj1g3v2095720, Lj1g3v2096180, Lj1g3v2110470, Lj1g3v2126100, Lj1g3v2126110, Lj1g3v2140850, Lj1g3v2140860, Lj1g3v2143370, Lj1g3v2172850, Lj1g3v2227470, Lj1g3v2253650, Lj1g3v2267230, Lj1g3v2294940, Lj1g3v2295240, Lj1g3v2313040, Lj1g3v2313050, Lj1g3v2315260, Lj1g3v2315270, Lj1g3v2358960, Lj1g3v2372320,
Lj1g3v2373550, Lj1g3v2373560, Lj1g3v2373590, Lj1g3v2373600, Lj1g3v2416600, Lj1g3v2416610, Lj1g3v2417660, Lj1g3v2432900, Lj1g3v2432910, Lj1g3v2512620, Lj1g3v2535020, Lj1g3v2557420, Lj1g3v2580800, Lj1g3v2580810, Lj1g3v2580820, Lj1g3v2580850, Lj1g3v2581060, Lj1g3v2581080, Lj1g3v2582270, Lj1g3v2584640, Lj1g3v2611420, Lj1g3v2611580, Lj1g3v2807940, Lj1g3v2897310, Lj1g3v2938430,
Lj1g3v2938570, Lj1g3v2965840, Lj1g3v2965850, Lj1g3v2994490, Lj1g3v2994550, Lj1g3v2996640, Lj1g3v3022270, Lj1g3v3040480, Lj1g3v3040490, Lj1g3v3041520, Lj1g3v3063850, Lj1g3v3063870, Lj1g3v3063970, Lj1g3v3063980, Lj1g3v3088390, Lj1g3v3088400, Lj1g3v3116350, Lj1g3v3116570, Lj1g3v3172220, Lj1g3v3182320, Lj1g3v3182330, Lj1g3v3182440, Lj1g3v3183500, Lj1g3v3217970, Lj1g3v3244610,
Lj1g3v3268860, Lj1g3v3317290, Lj1g3v3328940, Lj1g3v3329590, Lj1g3v3329630, Lj1g3v3329860, Lj1g3v3343890, Lj1g3v3356580, Lj1g3v3358620, Lj1g3v3370940, Lj1g3v3381270, Lj1g3v3382520, Lj1g3v3384730, Lj1g3v3404300, Lj1g3v3404470, Lj1g3v3438860, Lj1g3v3438960, Lj1g3v3443750, Lj1g3v3556870, Lj1g3v3580450, Lj1g3v3621630, Lj1g3v3642070, Lj1g3v3642090, Lj1g3v3642110, Lj1g3v3642120,
Lj1g3v3642150, Lj1g3v3642160, Lj1g3v3642240, Lj1g3v3644330, Lj1g3v3690190, Lj1g3v3704680, Lj1g3v3704960, Lj1g3v3754800, Lj1g3v3768310, Lj1g3v3779370, Lj1g3v3834050, Lj1g3v3834180, Lj1g3v3834290, Lj1g3v3834300, Lj1g3v3834330, Lj1g3v3904490, Lj1g3v3905680, Lj1g3v3964730, Lj1g3v3975520, Lj1g3v3975530, Lj1g3v3975550, Lj1g3v3975820, Lj1g3v3975840, Lj1g3v3975850, Lj1g3v3975860,
Lj1g3v4047170, Lj1g3v4047180, Lj1g3v4059190, Lj1g3v4069200, Lj1g3v4080580, Lj1g3v4081770, Lj1g3v4081810, Lj1g3v4081820, Lj1g3v4081920, Lj1g3v4107100, Lj1g3v4139530, Lj1g3v4154900, Lj1g3v4203420, Lj1g3v4226840, Lj1g3v4241100, Lj1g3v4241110, Lj1g3v4253340, Lj1g3v4288990, Lj1g3v4289000, Lj1g3v4289010, Lj1g3v4289020, Lj1g3v4289080, Lj1g3v4316400, Lj1g3v4328830, Lj1g3v4405450,
Lj1g3v4419910, Lj1g3v4434220, Lj1g3v4435530, Lj1g3v4450470, Lj1g3v4451560, Lj1g3v4515680, Lj1g3v4515690, Lj1g3v4515900, Lj1g3v4551140, Lj1g3v4551150, Lj1g3v4551280, Lj1g3v4551300, Lj1g3v4551330, Lj1g3v4564760, Lj1g3v4565020, Lj1g3v4575230, Lj1g3v4576290, Lj1g3v4578630, Lj1g3v4578970, Lj1g3v4578980, Lj1g3v4579420, Lj1g3v4590880, Lj1g3v4657820, Lj1g3v4699680, Lj1g3v4714110,
Lj1g3v4717350, Lj1g3v4752720, Lj1g3v4752770, Lj1g3v4764270, Lj1g3v4764620, Lj1g3v4765230, Lj1g3v4790850, Lj1g3v4790920, Lj1g3v4806320, Lj1g3v4807410, Lj1g3v4830320, Lj1g3v4830330, Lj1g3v4830470, Lj1g3v4831720, Lj1g3v4831750, Lj1g3v4862970, Lj1g3v4865430, Lj1g3v4902140, Lj1g3v4916370, Lj1g3v4916380, Lj1g3v4919910, Lj1g3v4919920, Lj1g3v4921040, Lj1g3v4931680, Lj1g3v4931780,
Lj1g3v4955220, Lj1g3v4955310, Lj1g3v4955340, Lj1g3v4955440, Lj1g3v4955450, Lj1g3v4955520, Lj1g3v4998380, Lj1g3v5020830, Lj1g3v5021070, Lj1g3v5021090, Lj1g3v5021100, Lj1g3v5021190, Lj1g3v5033400, Lj1g3v5033420, Lj1g3v5060760, Lj1g3v5060820, Lj1g3v5061350, Lj1g3v5061360, Lj2g3v0039320, Lj2g3v0043770, Lj2g3v0063640, Lj2g3v0091210, Lj2g3v0226940, Lj2g3v0227140, Lj2g3v0237280,
Lj2g3v0263890, Lj2g3v0263900, Lj2g3v0276540, Lj2g3v0276650, Lj2g3v0276680, Lj2g3v0276760, Lj2g3v0287050, Lj2g3v0319160, Lj2g3v0360220, Lj2g3v0371440, Lj2g3v0438880, Lj2g3v0488990, Lj2g3v0523280, Lj2g3v0523460, Lj2g3v0571430, Lj2g3v0581810, Lj2g3v0582820, Lj2g3v0604240, Lj2g3v0621130, Lj2g3v0621230, Lj2g3v0632130, Lj2g3v0635880, Lj2g3v0636280, Lj2g3v0658150, Lj2g3v0661390,
Lj2g3v0704960, Lj2g3v0704970, Lj2g3v0766620, Lj2g3v0777130, Lj2g3v0777200, Lj2g3v0777210, Lj2g3v0777260, Lj2g3v0782680, Lj2g3v0808910, Lj2g3v0855300, Lj2g3v0855310, Lj2g3v0907510, Lj2g3v0911720, Lj2g3v0911730, Lj2g3v0914360, Lj2g3v0915120, Lj2g3v0932720, Lj2g3v0934040, Lj2g3v1010180, Lj2g3v1014230, Lj2g3v1014450, Lj2g3v1019790, Lj2g3v1019930, Lj2g3v1022630, Lj2g3v1034370,
Lj2g3v1080700, Lj2g3v1090840, Lj2g3v1105240, Lj2g3v1131680, Lj2g3v1172520, Lj2g3v1172630, Lj2g3v1195260, Lj2g3v1195270, Lj2g3v1195300, Lj2g3v1196630, Lj2g3v1201280, Lj2g3v1215580, Lj2g3v1241160, Lj2g3v1241170, Lj2g3v1241190, Lj2g3v1252720, Lj2g3v1252810, Lj2g3v1277680, Lj2g3v1296280, Lj2g3v1326360, Lj2g3v1337600, Lj2g3v1337610, Lj2g3v1349260, Lj2g3v1349290, Lj2g3v1351590,
Lj2g3v1366120, Lj2g3v1378760, Lj2g3v1378780, Lj2g3v1378950, Lj2g3v1378960, Lj2g3v1389130, Lj2g3v1389140, Lj2g3v1389150, Lj2g3v1414980, Lj2g3v1436970, Lj2g3v1437110, Lj2g3v1437120, Lj2g3v1437360, Lj2g3v1467790, Lj2g3v1467800, Lj2g3v1467930, Lj2g3v1468020, Lj2g3v1468590, Lj2g3v1469810, Lj2g3v1472930, Lj2g3v1522960, Lj2g3v1522970, Lj2g3v1536230, Lj2g3v1574130, Lj2g3v1599820,
Lj2g3v1647690, Lj2g3v1647760, Lj2g3v1648050, Lj2g3v1649160, Lj2g3v1649210, Lj2g3v1659250, Lj2g3v1659260, Lj2g3v1659390, Lj2g3v1659400, Lj2g3v1659640, Lj2g3v1670880, Lj2g3v1695250, Lj2g3v1705480, Lj2g3v1734650, Lj2g3v1758450, Lj2g3v1815160, Lj2g3v1816230, Lj2g3v1861430, Lj2g3v1873580, Lj2g3v1903290, Lj2g3v1979700, Lj2g3v1984080, Lj2g3v1989140, Lj2g3v1989180, Lj2g3v2001870,
Lj2g3v2001880, Lj2g3v2002380, Lj2g3v2002640, Lj2g3v2002790, Lj2g3v2002930, Lj2g3v2087990, Lj2g3v2171710, Lj2g3v2173000, Lj2g3v2221860, Lj2g3v2316290, Lj2g3v2365880, Lj2g3v2376960, Lj2g3v2400280, Lj2g3v2522130, Lj2g3v2537490, Lj2g3v2540730, Lj2g3v2540740, Lj2g3v2599940, Lj2g3v2610960, Lj2g3v2610970, Lj2g3v2661610, Lj2g3v2672890, Lj2g3v2688010, Lj2g3v2843460, Lj2g3v2843470,
Lj2g3v2843640, Lj2g3v2878250, Lj2g3v2878400, Lj2g3v2904660, Lj2g3v2904720, Lj2g3v2904840, Lj2g3v2970680, Lj2g3v2986040, Lj2g3v3007580, Lj2g3v3019650, Lj2g3v3034040, Lj2g3v3058550, Lj2g3v3101760, Lj2g3v3106140, Lj2g3v3163980, Lj2g3v3220790, Lj2g3v3224240, Lj2g3v3224540, Lj2g3v3318910, Lj2g3v3319020, Lj2g3v3319030, Lj2g3v3319300, Lj2g3v3337330, Lj2g3v3339430, Lj2g3v3362940,
Lj2g3v3413380, Lj3g3v0030650, Lj3g3v0065520, Lj3g3v0065530, Lj3g3v0115900, Lj3g3v0129260, Lj3g3v0139610, Lj3g3v0139620, Lj3g3v0290000, Lj3g3v0336740, Lj3g3v0422700, Lj3g3v0424010, Lj3g3v0424030, Lj3g3v0427280, Lj3g3v0427310, Lj3g3v0428410, Lj3g3v0428710, Lj3g3v0428850, Lj3g3v0429250, Lj3g3v0429260, Lj3g3v0429330, Lj3g3v0429560, Lj3g3v0461090, Lj3g3v0463520, Lj3g3v0465920,
Lj3g3v0478190, Lj3g3v0488370, Lj3g3v0488410, Lj3g3v0488430, Lj3g3v0488440, Lj3g3v0563890, Lj3g3v0595280, Lj3g3v0599550, Lj3g3v0618160, Lj3g3v0642510.3, Lj3g3v0666880, Lj3g3v0718250, Lj3g3v0718260, Lj3g3v0718530, Lj3g3v0744710, Lj3g3v0744720, Lj3g3v0754950, Lj3g3v0755150, Lj3g3v0765910, Lj3g3v0797410, Lj3g3v0797420, Lj3g3v0797450, Lj3g3v0821250, Lj3g3v0821330, Lj3g3v0824590,
Lj3g3v0824610, Lj3g3v0824710, Lj3g3v0824900, Lj3g3v0827210, Lj3g3v0894890, Lj3g3v0933430, Lj3g3v0935540, Lj3g3v0948450, Lj3g3v0948860, Lj3g3v0948900, Lj3g3v0948920, Lj3g3v0948930, Lj3g3v0948970, Lj3g3v0950460, Lj3g3v0951090, Lj3g3v0965610, Lj3g3v0965850, Lj3g3v0966070, Lj3g3v0966160, Lj3g3v0966720, Lj3g3v1011100, Lj3g3v1011110, Lj3g3v1038670, Lj3g3v1048950, Lj3g3v1049020,
Lj3g3v1101540, Lj3g3v1101590, Lj3g3v1112910, Lj3g3v1114700, Lj3g3v1193470, Lj3g3v1204560, Lj3g3v1297370, Lj3g3v1340120, Lj3g3v1378270, Lj3g3v1378280, Lj3g3v1378310, Lj3g3v1378320, Lj3g3v1393700, Lj3g3v1393700.3, Lj3g3v1403950, Lj3g3v1403980, Lj3g3v1411760, Lj3g3v1475650, Lj3g3v1475700, Lj3g3v1507230, Lj3g3v1517410, Lj3g3v1517440, Lj3g3v1517510, Lj3g3v1528070, Lj3g3v1604010,
Lj3g3v1617190, Lj3g3v1631730, Lj3g3v1631750, Lj3g3v1642180, Lj3g3v1642270, Lj3g3v1642280, Lj3g3v1663530, Lj3g3v1749370, Lj3g3v1759410, Lj3g3v1770630, Lj3g3v1788840, Lj3g3v1789090, Lj3g3v1820580, Lj3g3v1820590, Lj3g3v1820600, Lj3g3v1831920, Lj3g3v1831930, Lj3g3v1834170, Lj3g3v1855360, Lj3g3v1855440, Lj3g3v1855790, Lj3g3v1906600, Lj3g3v1933130, Lj3g3v1953350, Lj3g3v1953470,
Lj3g3v1983400, Lj3g3v1983470, Lj3g3v1983550, Lj3g3v1993680, Lj3g3v2027120, Lj3g3v2027130, Lj3g3v2043280, Lj3g3v2062670, Lj3g3v2063820, Lj3g3v2118220, Lj3g3v2225730, Lj3g3v2282430, Lj3g3v2284470, Lj3g3v2286550, Lj3g3v2296590, Lj3g3v2309700, Lj3g3v2315240, Lj3g3v2315510, Lj3g3v2315520, Lj3g3v2316710, Lj3g3v2316720, Lj3g3v2317910, Lj3g3v2320620, Lj3g3v2400810, Lj3g3v2442090,
Lj3g3v2515260, Lj3g3v2515270, Lj3g3v2515320, Lj3g3v2575550.3, Lj3g3v2575760, Lj3g3v2576540, Lj3g3v2576880, Lj3g3v2623510, Lj3g3v2655640, Lj3g3v2668600, Lj3g3v2693520, Lj3g3v2703560, Lj3g3v2735020, Lj3g3v2735030, Lj3g3v2745080, Lj3g3v2767180, Lj3g3v2769340, Lj3g3v2780570, Lj3g3v2809310, Lj3g3v2838630, Lj3g3v2838640, Lj3g3v2838650, Lj3g3v2888360, Lj3g3v2888660, Lj3g3v2888670,
Lj3g3v2905120, Lj3g3v2910780, Lj3g3v2921020, Lj3g3v2925240, Lj3g3v2989270, Lj3g3v2994550, Lj3g3v2995820, Lj3g3v2995880, Lj3g3v3033250, Lj3g3v3056860, Lj3g3v3082280, Lj3g3v3085600, Lj3g3v3086150, Lj3g3v3086160, Lj3g3v3154050, Lj3g3v3188370, Lj3g3v3188500, Lj3g3v3189690, Lj3g3v3241030, Lj3g3v3281690, Lj3g3v3312880, Lj3g3v3313900, Lj3g3v3336330, Lj3g3v3338480, Lj3g3v3363470,
Lj3g3v3375900, Lj3g3v3376290, Lj3g3v3476790, Lj3g3v3486830, Lj3g3v3510280, Lj3g3v3513410, Lj3g3v3613650, Lj3g3v3613660, Lj3g3v3678780, Lj3g3v3752010, Lj3g3v3752140, Lj3g3v3752180, Lj3g3v3765490, Lj4g3v0095160, Lj4g3v0098330, Lj4g3v0109470, Lj4g3v0120400, Lj4g3v0166250, Lj4g3v0189770, Lj4g3v0210340, Lj4g3v0227810, Lj4g3v0336100, Lj4g3v0336470, Lj4g3v0336620, Lj4g3v0336700,
Lj4g3v0340810, Lj4g3v0341110, Lj4g3v0341140, Lj4g3v0409530, Lj4g3v0451160, Lj4g3v0462460, Lj4g3v0462510, Lj4g3v0462590, Lj4g3v0462600, Lj4g3v0472940, Lj4g3v0473180, Lj4g3v0473390, Lj4g3v0473890, Lj4g3v0484310, Lj4g3v0484340, Lj4g3v0484760, Lj4g3v0484810, Lj4g3v0484840, Lj4g3v0484860, Lj4g3v0484870, Lj4g3v0485070, Lj4g3v0485080, Lj4g3v0485590, Lj4g3v0485660, Lj4g3v0496640,
Lj4g3v0506900, Lj4g3v0507990, Lj4g3v0548760, Lj4g3v0573940, Lj4g3v0620130, Lj4g3v0620510, Lj4g3v0620770, Lj4g3v0630880, Lj4g3v0654840, Lj4g3v0668060, Lj4g3v0669830, Lj4g3v0683970, Lj4g3v0684210, Lj4g3v0684260, Lj4g3v0685420, Lj4g3v0706610, Lj4g3v0758080, Lj4g3v0768730, Lj4g3v0805600, Lj4g3v0877630, Lj4g3v0877640, Lj4g3v0877670, Lj4g3v0912450, Lj4g3v0934540, Lj4g3v0972340,
Lj4g3v0972350, Lj4g3v0973390, Lj4g3v0975430, Lj4g3v0975470, Lj4g3v0998960, Lj4g3v1037500, Lj4g3v1037740, Lj4g3v1072360, Lj4g3v1073550, Lj4g3v1073560, Lj4g3v1083920, Lj4g3v1090550, Lj4g3v1107980, Lj4g3v1140630, Lj4g3v1202260, Lj4g3v1217140, Lj4g3v1217150, Lj4g3v1217160, Lj4g3v1217170, Lj4g3v1223690, Lj4g3v1259110, Lj4g3v1273550, Lj4g3v1273560, Lj4g3v1286180, Lj4g3v1287350,
Lj4g3v1288430, Lj4g3v1303720, Lj4g3v1315010, Lj4g3v1327580, Lj4g3v1327610, Lj4g3v1327650, Lj4g3v1327670, Lj4g3v1330160, Lj4g3v1330590, Lj4g3v1331640, Lj4g3v1332700, Lj4g3v1333370, Lj4g3v1334790, Lj4g3v1335330, Lj4g3v1335550, Lj4g3v1388230, Lj4g3v1388400, Lj4g3v1388410, Lj4g3v1388490, Lj4g3v1388880, Lj4g3v1388980, Lj4g3v1389430, Lj4g3v1524870, Lj4g3v1534890, Lj4g3v1537250,
Lj4g3v1539340, Lj4g3v1599260, Lj4g3v1599270, Lj4g3v1614610, Lj4g3v1617900, Lj4g3v1632020, Lj4g3v1632030, Lj4g3v1684360, Lj4g3v1685510, Lj4g3v1748290, Lj4g3v1759390, Lj4g3v1771590, Lj4g3v1774830, Lj4g3v1787040, Lj4g3v1833570, Lj4g3v1833620, Lj4g3v1880460, Lj4g3v1880490, Lj4g3v1880860, Lj4g3v1880940, Lj4g3v1881380, Lj4g3v1881800, Lj4g3v1896560, Lj4g3v1910930, Lj4g3v1972120,
Lj4g3v1982170, Lj4g3v2016190, Lj4g3v2016200, Lj4g3v2023900, Lj4g3v2081420, Lj4g3v2092580, Lj4g3v2093590, Lj4g3v2093710, Lj4g3v2093720, Lj4g3v2093870, Lj4g3v2121690, Lj4g3v2135000, Lj4g3v2139960, Lj4g3v2140300, Lj4g3v2151430, Lj4g3v2172550, Lj4g3v2172570, Lj4g3v2215150, Lj4g3v2215170, Lj4g3v2225660, Lj4g3v2225670, Lj4g3v2225710, Lj4g3v2226730, Lj4g3v2263910, Lj4g3v2263990,
Lj4g3v2267460, Lj4g3v2267470, Lj4g3v2269780, Lj4g3v2287060, Lj4g3v2293380, Lj4g3v2366270.2, Lj4g3v2374820, Lj4g3v2376180, Lj4g3v2376190, Lj4g3v2400800, Lj4g3v2400810, Lj4g3v2408470, Lj4g3v2412630, Lj4g3v2434980, Lj4g3v2446220, Lj4g3v2578240, Lj4g3v2604370, Lj4g3v2641060, Lj4g3v2643140, Lj4g3v2668510, Lj4g3v2679660, Lj4g3v2704630, Lj4g3v2715930, Lj4g3v2717180, Lj4g3v2717190,
Lj4g3v2731570.2, Lj4g3v2801610, Lj4g3v2801620, Lj4g3v2819900, Lj4g3v2820070, Lj4g3v2820140, Lj4g3v2823370, Lj4g3v2826850, Lj4g3v2871900, Lj4g3v2916480, Lj4g3v2916520, Lj4g3v3002560, Lj4g3v3058250, Lj4g3v3061530, Lj4g3v3093970, Lj4g3v3111670, Lj4g3v3112880, Lj4g3v3113010, Lj4g3v3114110, Lj4g3v3115120, Lj4g3v3116270, Lj4g3v3127450, Lj5g3v0069830, Lj5g3v0080910, Lj5g3v0085090,
Lj5g3v0085130, Lj5g3v0087250, Lj5g3v0104700, Lj5g3v0105860, Lj5g3v0123230, Lj5g3v0186730, Lj5g3v0186740, Lj5g3v0196860, Lj5g3v0265840, Lj5g3v0265850, Lj5g3v0296100, Lj5g3v0308720, Lj5g3v0347620, Lj5g3v0391460, Lj5g3v0402730, Lj5g3v0405010, Lj5g3v0405020, Lj5g3v0433740, Lj5g3v0469150, Lj5g3v0471490, Lj5g3v0508070, Lj5g3v0510750, Lj5g3v0510760, Lj5g3v0511090, Lj5g3v0575460,
Lj5g3v0586610, Lj5g3v0614370, Lj5g3v0614410, Lj5g3v0614440, Lj5g3v0614860, Lj5g3v0615450, Lj5g3v0615460, Lj5g3v0616270, Lj5g3v0659470, Lj5g3v0659810, Lj5g3v0670160, Lj5g3v0706440, Lj5g3v0706520, Lj5g3v0710970, Lj5g3v0712270, Lj5g3v0746820, Lj5g3v0746850, Lj5g3v0746870, Lj5g3v0769350, Lj5g3v0769360, Lj5g3v0803050, Lj5g3v0817380, Lj5g3v0817580, Lj5g3v0841320, Lj5g3v0844480,
Lj5g3v0868350, Lj5g3v0875630, Lj5g3v0878230, Lj5g3v0878280, Lj5g3v0890560, Lj5g3v0900650, Lj5g3v0900670, Lj5g3v0900850, Lj5g3v0921140, Lj5g3v0921280, Lj5g3v0931500, Lj5g3v0931580, Lj5g3v0941830, Lj5g3v0942030, Lj5g3v0962360, Lj5g3v0975830, Lj5g3v0976260, Lj5g3v0977300, Lj5g3v1003370, Lj5g3v1003810, Lj5g3v1004290, Lj5g3v1014670, Lj5g3v1014760, Lj5g3v1014790, Lj5g3v1015010,
Lj5g3v1015320, Lj5g3v1016900, Lj5g3v1016950, Lj5g3v1062490, Lj5g3v1145140, Lj5g3v1145190, Lj5g3v1170920, Lj5g3v1174240, Lj5g3v1207790, Lj5g3v1207900, Lj5g3v1207950, Lj5g3v1207960, Lj5g3v1208450, Lj5g3v1208460, Lj5g3v1302290, Lj5g3v1341920, Lj5g3v1341940, Lj5g3v1415370, Lj5g3v1497870, Lj5g3v1497950, Lj5g3v1497970, Lj5g3v1498310, Lj5g3v1529840, Lj5g3v1530060, Lj5g3v1533310,
Lj5g3v1533320, Lj5g3v1533510, Lj5g3v1533550, Lj5g3v1548880, Lj5g3v1575170, Lj5g3v1598470, Lj5g3v1601820, Lj5g3v1670370, Lj5g3v1697360, Lj5g3v1697670, Lj5g3v1697680, Lj5g3v1700490, Lj5g3v1774570, Lj5g3v1774610, Lj5g3v1774850, Lj5g3v1774920, Lj5g3v1794700, Lj5g3v1853240, Lj5g3v1853250, Lj5g3v1853460, Lj5g3v1871840, Lj5g3v1872910, Lj5g3v1889400, Lj5g3v1903690, Lj5g3v1913760,
Lj5g3v1913940, Lj5g3v1949770, Lj5g3v1972330, Lj5g3v1998980, Lj5g3v1999210, Lj5g3v1999220, Lj5g3v2027100, Lj5g3v2029580, Lj5g3v2029680, Lj5g3v2029730, Lj5g3v2044990, Lj5g3v2045030, Lj5g3v2045080, Lj5g3v2045290, Lj5g3v2045500, Lj5g3v2045890, Lj5g3v2045910, Lj5g3v2063150, Lj5g3v2099720, Lj5g3v2112240, Lj5g3v2112270, Lj5g3v2166100, Lj5g3v2166110, Lj5g3v2166120, Lj5g3v2166260,
Lj5g3v2220270, Lj5g3v2220290, Lj5g3v2234520, Lj5g3v2241080, Lj5g3v2258350, Lj5g3v2277390, Lj5g3v2297910, Lj5g3v2297960, Lj5g3v2298060, Lj5g3v2302870, Lj5g3v2302880, Lj6g3v0000030, Lj6g3v0000150, Lj6g3v0029930, Lj6g3v0040350, Lj6g3v0433980, Lj6g3v0434020, Lj6g3v0434030, Lj6g3v0437290, Lj6g3v0437300, Lj6g3v0437410, Lj6g3v0463410, Lj6g3v0469650, Lj6g3v0519470, Lj6g3v0527270,
Lj6g3v0585700, Lj6g3v0586990, Lj6g3v0607210, Lj6g3v0634160, Lj6g3v0647460, Lj6g3v0647640, Lj6g3v0647650, Lj6g3v0647670, Lj6g3v0657730, Lj6g3v0657740, Lj6g3v0673180, Lj6g3v0753200, Lj6g3v0776000, Lj6g3v0778650, Lj6g3v0778700, Lj6g3v0802300, Lj6g3v0920380, Lj6g3v0920600, Lj6g3v0923340, Lj6g3v0927160, Lj6g3v0927310, Lj6g3v0927350, Lj6g3v0927440, Lj6g3v0927840, Lj6g3v0933440,
Lj6g3v0933450, Lj6g3v0933460, Lj6g3v0936930, Lj6g3v0936940, Lj6g3v0937020, Lj6g3v0960480, Lj6g3v1049000, Lj6g3v1065670, Lj6g3v1078210, Lj6g3v1088870, Lj6g3v1162830, Lj6g3v1177340, Lj6g3v1187540, Lj6g3v1187550, Lj6g3v1201210, Lj6g3v1239590, Lj6g3v1259700, Lj6g3v1301880, Lj6g3v1314080, Lj6g3v1319720, Lj6g3v1355430, Lj6g3v1392460, Lj6g3v1392610, Lj6g3v1468240, Lj6g3v1481360,
Lj6g3v1503520, Lj6g3v1586650, Lj6g3v1586660, Lj6g3v1604030, Lj6g3v1606070, Lj6g3v1629990, Lj6g3v1641150, Lj6g3v1691200, Lj6g3v1691320, Lj6g3v1692400, Lj6g3v1707180, Lj6g3v1753320, Lj6g3v1776670, Lj6g3v1801980, Lj6g3v1880320, Lj6g3v1915820, Lj6g3v1918180, Lj6g3v1931430, Lj6g3v1931440, Lj6g3v1946220, Lj6g3v1952850, Lj6g3v1965310, Lj6g3v1966890, Lj6g3v1968140, Lj6g3v1969170,
Lj6g3v1984420, Lj6g3v1995810, Lj6g3v1995870, Lj6g3v2006050, Lj6g3v2006240, Lj6g3v2006290, Lj6g3v2006390, Lj6g3v2019770, Lj6g3v2043320, Lj6g3v2156540, Lj6g3v2156550, Lj6g3v2192110, Lj6g3v2204800, Lj6g3v2245620, Lj6g3v2256770, Lj6g3v2258840, Lj6g3v2274300, Lj6g3v2275110, Lj6g3v2275230, Ljmitog3v0000480

Regulon: Lj4g3v0934560 targets
